UDP-alpha-D-glucuronate biosynthesis in Spiribacter salilacus

Class: Nucleotide-sugar biosynthesis. Proteins placed by automatic annotation (unreviewed entries).

Sub-pathway: UDP-alpha-D-glucuronate from UDP-alpha-D-glucose
Step 1 of 1: UDP-glucose 6-dehydrogenase (EC 1.1.1.22). Genes: GH984_07645 (A0A6N7QTU7)
  UDP-alpha-D-glucose + 2 NAD(+) + H2O = UDP-alpha-D-glucuronate + 2 NADH + 3 H(+) [RHEA:23596]
